Path2Models BMID000000141642: Glycosylphosphatidylinositol(GPI)-anchor biosynthesis
Organism: Naegleria gruberi strain NEG-M
9 reactions and 11 genes.
The model assigns no subsystems; reactions are grouped by the KEGG pathway of their KEGG reaction, so a group may be only a fragment of its pathway. Arrows are two-way because the pipeline did not curate directions.

- UDP + MNXM9315 <-> UDP-N-acetyl-alpha-D-glucosamine(2-) + a 1-phosphatidyl-1D-myo-inositol in the intracellular. R05916_c (EC 2.4.1.198), encoded by NAEGRDRAFT_31992 or NAEGRDRAFT_68440 or NAEGRDRAFT_82887.
- H2O + MNXM9315 <-> acetate + MNXM7902 in the intracellular. MNXR16366_i (EC 3.5.1.89), encoded by NAEGRDRAFT_33046.
- CoA + MNXM9282 <-> MNXM7902 + palmitoyl-CoA in the intracellular. R05918_c (EC 2.3.-.-), encoded by NAEGRDRAFT_28895.
- Dolichyl phosphate + MNXM9293 <-> Dolichyl phosphate D-mannose + MNXM9282 in the intracellular. R05919_c, encoded by NAEGRDRAFT_1788.
- Dolichyl phosphate D-mannose + MNXM9301 <-> MNXM7903 + Dolichyl phosphate in the intracellular. R05922_c (EC 2.4.1.-), encoded by NAEGRDRAFT_70642.
- sn-glycero-3-phosphoethanolamine zwitterion + MNXM7903 <-> MNXM13348 + 1,2-diacyl-sn-glycerol in the intracellular. MNXR60657_i, encoded by NAEGRDRAFT_63875.
- 1,2-diacyl-sn-glycerol + MNXM9300 <-> sn-glycero-3-phosphoethanolamine zwitterion + MNXM9293 in the intracellular. MNXR59964_i (EC 2.7.-.-), encoded by NAEGRDRAFT_289.
- Dolichyl phosphate + MNXM9266 <-> Dolichyl phosphate D-mannose + MNXM7903 in the intracellular. MNXR36357_i, encoded by NAEGRDRAFT_61626.
- Dolichyl phosphate + MNXM9301 <-> Dolichyl phosphate D-mannose + MNXM9300 in the intracellular. MNXR36237_i (EC 2.4.1.-), encoded by NAEGRDRAFT_81097.